SRM: predicted functional interactions
Reactome functional interaction network. Organism: Homo sapiens.

- SRM has a predicted functional interaction (classifier score) with ABCE1 (0.88).